(S)-3-hydroxy-3-methylglutaryl-CoA degradation in Polysphondylium violaceum

Class: Metabolic intermediate metabolism. Proteins placed by automatic annotation (unreviewed entries).

Sub-pathway: acetoacetate from (S)-3-hydroxy-3-methylglutaryl-CoA
Step 1 of 1: hydroxymethylglutaryl-CoA lyase (EC 4.1.3.4). Genes: CYY_002641 (A0A8J4Q0Y7)
  (3S)-3-hydroxy-3-methylglutaryl-CoA = acetoacetate + acetyl-CoA [RHEA:24404]
